# Starch and sucrose metabolism - Burkholderia cenocepacia H111
KEGG pathway bceo00500
Organism: Burkholderia cenocepacia H111 (Prokaryotes > Bacteria > Betaproteobacteria > Burkholderia)
Derived from the reference map by orthology, which does not show that the pathway is active here.
Class: Metabolism > Carbohydrate metabolism

## Trehalose biosynthesis, D-glucose-1P => trehalose (module M00565, partly present)
Step 1: D-Glucose 1-phosphate => ADP-glucose. Reaction R00948. No gene is listed for this step.
Step 2: ADP-glucose => Amylose. Reaction R02421. No gene is listed for this step.
Step 3: Amylose <=> Starch (R02110, EC 2.4.1.18). Catalysed by 1,4-alpha-glucan branching enzyme: I35_7569.
Step 4: Starch => Maltodextrin. Starch + n H2O <=> (n+1) Maltodextrin (R11261, EC 3.2.1.68). Catalysed by isoamylase: I35_7570.
Step 5: Maltodextrin <=> 1-alpha-D-[(1->4)-alpha-D-Glucosyl](n-1)-alpha-D-glucopyranoside (R01824, EC 5.4.99.15). Catalysed by (1->4)-alpha-D-glucan 1-alpha-D-glucosylmutase: I35_7573.
Step 6: 1-alpha-D-[(1->4)-alpha-D-Glucosyl](n-1)-alpha-D-glucopyranoside => alpha,alpha-Trehalose. 1-alpha-D-[(1->4)-alpha-D-Glucosyl](n-1)-alpha-D-glucopyranoside + H2O <=> alpha,alpha-Trehalose + Maltodextrin (R11256, EC 3.2.1.141). Catalysed by maltooligosyltrehalose trehalohydrolase: I35_7571.

## Further reactions
  D-Glucose 1-phosphate => UDP-glucose. UTP + D-Glucose 1-phosphate <=> Diphosphate + UDP-glucose (R00289, EC 2.7.7.9). Catalysed by UTP--glucose-1-phosphate uridylyltransferase: gtaB (I35_4929), galU (I35_1345).
  Starch => D-Glucose 1-phosphate. Starch + Orthophosphate <=> Amylose + D-Glucose 1-phosphate (R02111, EC 2.4.1.1). Catalysed by 4-alpha-glucanotransferase: I35_7572.
  D-Glucose 1-phosphate <=> D-Glucose 6-phosphate (R08639, EC 5.4.2.2). Catalysed by phosphomannomutase / phosphoglucomutase: manB (I35_0760).
  D-Glucose => D-Glucose 6-phosphate. ATP + D-Glucose <=> ADP + D-Glucose 6-phosphate (R00299, EC 2.7.1.2). Catalysed by glucokinase: glk (I35_0824).
  alpha,alpha-Trehalose => D-Glucose. alpha,alpha-Trehalose + H2O <=> 2 D-Glucose (R00010, EC 3.2.1.28). Catalysed by alpha,alpha-trehalase: treA (I35_5900).
  D-Glucose 6-phosphate <=> D-Fructose 6-phosphate (R00771, EC 5.3.1.9). Catalysed by glucose-6-phosphate isomerase: pgi (I35_1911).
  UDP-glucose + D-Glucose 6-phosphate => alpha,alpha'-Trehalose 6-phosphate. UDP-glucose + alpha-D-Glucose 6-phosphate <=> UDP + alpha,alpha'-Trehalose 6-phosphate (R02737, EC 2.4.1.15). Catalysed by trehalose 6-phosphate synthase: otsA (I35_5430), otsA (I35_2461), otsA (I35_1028).
  alpha,alpha'-Trehalose 6-phosphate => alpha,alpha-Trehalose. alpha,alpha'-Trehalose 6-phosphate + H2O <=> alpha,alpha-Trehalose + Orthophosphate (R02778, EC 3.1.3.12). Catalysed by trehalose 6-phosphate phosphatase: otsB (I35_1027).
  alpha-Maltose 1-phosphate => Amylose. alpha-Maltose 1-phosphate + Amylose(n) <=> Orthophosphate + Amylose(n+2) (R09994, EC 2.4.99.16). Catalysed by starch synthase (maltosyl-transferring): I35_7567.
  Cellobiose => D-Glucose. Cellobiose + H2O <=> 2 D-Glucose (R00306, EC 3.2.1.21). Catalysed by beta-glucosidase: I35_2480, I35_5177.
  Cellodextrin => Cellobiose + D-Glucose. Cellodextrin + (n-2) H2O <=> (n-2) D-Glucose + Cellobiose (R02887, EC 3.2.1.21). Catalysed by beta-glucosidase: I35_2480, I35_5177.
  Starch <=> Dextrin + Maltose (R02112, EC 3.2.1.1). Catalysed by maltose alpha-D-glucosyltransferase / alpha-amylase: I35_7568.
  Maltose => D-Glucose. Maltose + H2O <=> 2 D-Glucose (R00028, EC 3.2.1.20). Catalysed by alpha-glucosidase: I35_5137.
  Maltose <=> alpha,alpha-Trehalose (R01557, EC 5.4.99.16). Catalysed by maltose alpha-D-glucosyltransferase / alpha-amylase: I35_7568.
  Maltose => D-Glucose + Amylose. Amylose + n D-Glucose <=> n Maltose (R05196, EC 2.4.1.25). Catalysed by 4-alpha-glucanotransferase: I35_7572.
  Maltodextrin => Maltose. Maltodextrin + H2O <=> Maltose (R11262, EC 3.2.1.1). Catalysed by maltose alpha-D-glucosyltransferase / alpha-amylase: I35_7568.
  Sucrose => D-Glucose + D-Fructose. Sucrose + H2O <=> D-Fructose + D-Glucose (R00801, EC 3.2.1.20). Catalysed by alpha-glucosidase: I35_5137.
  D-Fructose => D-Fructose 6-phosphate. ATP + D-Fructose <=> ADP + D-Fructose 6-phosphate (R00760, EC 2.7.1.4). Catalysed by fructokinase: I35_1445, I35_2667, I35_3049.
  Sucrose => Levan + D-Glucose. D-Glucose + Levan <=> Sucrose + Levan (R05140, EC 2.4.1.10). Catalysed by levansucrase: I35_5258.
  UDP-glucose => Cellulose. UDP-glucose + Cellulose <=> UDP + Cellulose (R02889, EC 2.4.1.12). Catalysed by cellulose synthase (UDP-forming): bcsA (I35_1291).
  beta-D-Glucoside => D-Glucose. beta-D-Glucoside + H2O <=> D-Glucose + ROH (R03527, EC 3.2.1.21). Catalysed by beta-glucosidase: I35_2480, I35_5177.
